N-acetylneuraminate degradation in Certhia familiaris

Class: Amino-sugar metabolism. Proteins placed by automatic annotation (unreviewed entries).

Sub-pathway: D-fructose 6-phosphate from N-acetylneuraminate
Step 4 of 5: N-acetylglucosamine-6-phosphate deacetylase (EC 3.5.1.25). Genes: Amdhd2 (CERFAM_R07232, A0A851S375)
  N-acetyl-D-glucosamine 6-phosphate + H2O = D-glucosamine 6-phosphate + acetate [RHEA:22936]
